Lipid metabolism > lipid degradation > phospholipase activities > phospholipase A1 activities
Vaccinium macrocarpon, MapMan bin assignment (PLAZA 5.0)

Identifier: 5.7.2.1
Parent bin: Lipid metabolism > lipid degradation > phospholipase activities
Child terms with annotated genes: Lipid metabolism > lipid degradation > phospholipase activities > phospholipase A1 activities > phospholipase A1 (PC-PLA1) (8); Lipid metabolism > lipid degradation > phospholipase activities > phospholipase A1 activities > phospholipase A1 (PA-PLA1) (5); Lipid metabolism > lipid degradation > phospholipase activities > phospholipase A1 activities > phosphatidylglycerol lipase (PLIP1) (2)

Lipid metabolism > lipid degradation > phospholipase activities > phospholipase A1 activities > phospholipase A1 (PC-PLA1) (8):
vmacro15404 vmacro03938 vmacro00033 vmacro04142 vmacro13498 vmacro14870 vmacro03940 vmacro03939

Lipid metabolism > lipid degradation > phospholipase activities > phospholipase A1 activities > phospholipase A1 (PA-PLA1) (5):
- vmacro14428
- vmacro14429
- vmacro14430
- vmacro17836
- vmacro17837

Lipid metabolism > lipid degradation > phospholipase activities > phospholipase A1 activities > phosphatidylglycerol lipase (PLIP1) (2):
- vmacro02411
- vmacro23174
